N(7)-methylguanine-tRNA biosynthesis in Zizania palustris

Class: tRNA modification. Proteins placed by automatic annotation (unreviewed entries).

Member: tRNA (guanine(46)-N(7))-methyltransferase (EC 2.1.1.33). Genes: GUJ93_ZPchr0006g46241 (A0A8J5TCG1), GUJ93_ZPchr0012g20165 (A0A8J5WNL1)
  guanosine(46) in tRNA + S-adenosyl-L-methionine = N(7)-methylguanosine(46) in tRNA + S-adenosyl-L-homocysteine [RHEA:42708]
Other members. Genes: GUJ93_ZPchr0003g17420 (A0A8J5SG00), GUJ93_ZPchr0013g34985 (A0A8J5WVA7)
